Folate metabolism in Clostridium hiranonis TO 931 DSM 13275
Subsystem of AGORA2 Clostridium hiranonis TO 931 DSM 13275, a genome-scale metabolic model of Clostridium hiranonis TO 931 DSM 13275, version 2.01. It holds 22 reactions and 14 genes.

1. alkaline phosphatase (Dihydroneopterin), EC 3.1.3.1
   7,8-dihydroneopterin 3-triphosphate(4-) + 3 Water -> Dihydroneopterin + 2 proton + 3 hydrogenphosphate  (cytosol)
   Genes: 500633.7.peg.83

2. dihydroneopterin aldolase, EC 4.1.2.25
   Dihydroneopterin -> 2-Amino-4-hydroxy-6-hydroxymethyl-7,8-dihydropteridine + glycolaldehyde  (cytosol)
   Genes: 500633.7.412_7.peg

3. dihydropteroate synthase, EC 2.5.1.15
   2-Amino-4-hydroxy-6-hydroxymethyl-7,8-dihydropteridine + 4-Aminobenzoate -> Dihydropteroate + Water  (cytosol)
   Genes: 500633.7.peg.411

4. dihydrofolate synthase, EC 6.3.2.12
   ATP + Dihydropteroate + L-glutamate -> ADP + 7,8-Dihydrofolate + proton + hydrogenphosphate  (cytosol)
   Genes: 500633.7.1338_11_19.peg

5. Dihydrofolate Reductase, EC 1.5.1.3
   7,8-Dihydrofolate + proton + Nicotinamide adenine dinucleotide phosphate - reduced <-> Nicotinamide adenine dinucleotide phosphate + 5,6,7,8-Tetrahydrofolate  (cytosol)
   Genes: 500633.7.411_16.peg

6. TetrahydrofolateL-glutamate gamma-ligase (ADP-forming), EC 6.3.2.17
   ATP + L-glutamate + 5,6,7,8-Tetrahydrofolate -> ADP + proton + hydrogenphosphate + Tetrahydrofolyl-[Glu](2)  (cytosol)
   Genes: 500633.7.1338_11_19.peg

7. Formate-Tetrahydrofolate Ligase, EC 6.3.2.17
   ATP + Formate + 5,6,7,8-Tetrahydrofolate -> 10-Formyltetrahydrofolate + ADP + hydrogenphosphate  (cytosol)
   Genes: 500633.7.peg.1657

8. Folylpolyglutamate Synthetase (10Fthf), EC 6.3.2.17
   10-Formyltetrahydrofolate + ATP + 4 L-glutamate -> 10-formyltetrahydrofolate-[Glu](5) + ADP + 3 Water + proton + hydrogenphosphate  (cytosol)
   Genes: 500633.7.peg.1338

9. Methenyltetrahydrofolate Cyclohydrolase, EC 3.5.4.9
   Water + 5,10-Methenyltetrahydrofolate <-> 10-Formyltetrahydrofolate + proton  (cytosol)
   Genes: 500633.7.peg.1657 or 500633.7.peg.1677

10. 2-amino-4-hydroxy-6-hydroxymethyldihydropteridine diphosphokinase, EC 2.7.6.3
   2-Amino-4-hydroxy-6-hydroxymethyl-7,8-dihydropteridine + ATP -> 2-Amino-4-hydroxy-6-hydroxymethyl-7,8-dihydropteridine diphosphate + AMP + proton  (cytosol)
   Genes: 500633.7.413.peg

11. dihydropteroate synthase, EC 2.5.1.15
   2-Amino-4-hydroxy-6-hydroxymethyl-7,8-dihydropteridine diphosphate + 4-Aminobenzoate -> Dihydropteroate + Diphosphate  (cytosol)
   Genes: 500633.7.411_16.peg

12. Meso-diaminopimelate D-dehydrogenase, EC 1.4.1.16
   meso-2,6-Diaminoheptanedioate + Water + Nicotinamide adenine dinucleotide phosphate <-> proton + L-2-Amino-6-oxopimelate + Nicotinamide adenine dinucleotide phosphate - reduced + Ammonium  (cytosol)
   Genes: 500633.7.1163.peg

13. Dihydroneopterin triphosphate pyrophosphatase, EC 3.6.1.-
   7,8-dihydroneopterin 3-triphosphate(4-) + Water -> Dihydroneopterin monophosphate + proton + Diphosphate  (cytosol)

14. Dihydroneopterin monophosphate dephosphorylase, EC 3.6.1.-
   Dihydroneopterin monophosphate + Water -> Dihydroneopterin + hydrogenphosphate  (cytosol)

15. Formiminotetrahydrofolate Cyclodeaminase (Ec 4.3.1.4), EC 3.2.1.18
   5-Formiminotetrahydrofolate + 2 proton <-> 5,10-Methenyltetrahydrofolate + Ammonium  (cytosol)
   Genes: 500633.7.peg.1676

16. Methylenetetrahydrofolate Dehydrogenase (NADP), EC 1.5.1.5
   5,10-Methylenetetrahydrofolate + Nicotinamide adenine dinucleotide phosphate <-> 5,10-Methenyltetrahydrofolate + Nicotinamide adenine dinucleotide phosphate - reduced  (cytosol)
   Genes: 500633.7.peg.1677

17. 5-Formethyltetrahydrofolate Cyclo-Ligase, EC 6.3.3.2
   5-formyltetrahydrofolate(2-) + ATP -> ADP + 5,10-Methenyltetrahydrofolate + hydrogenphosphate  (cytosol)
   Genes: 500633.7.peg.2022

18. methylenetetrahydrofolate reductase NADPH2, EC 1.5.1.20
   5-Methyltetrahydrofolate + Nicotinamide adenine dinucleotide phosphate <-> 2 proton + 5,10-Methylenetetrahydrofolate + Nicotinamide adenine dinucleotide phosphate - reduced  (cytosol)
   Genes: 500633.7.peg.1679

19. GTP 7, 8-8, 9-Dihydrolase, EC 3.5.4.16
   GTP + Water -> Formamidopyrimidine nucleoside triphosphate  (cytosol)
   Genes: 500633.7.peg.410

20. Formamidopyrimidine Nucleoside Triphosphate 7, 8-8, 9-Dihydrolase, EC 3.5.4.16
   Formamidopyrimidine nucleoside triphosphate + Water -> 2,5-Diaminopyrimidine nucleoside triphosphate + Formate + proton  (cytosol)
   Genes: 500633.7.peg.410

21. GTP 7, 8-8, 9-Dihydrolase, EC 3.5.4.16
   2,5-Diaminopyrimidine nucleoside triphosphate -> 2,5-Diamino-6-(5-triphosphoryl-3,4-trihydroxy-2-oxopentyl)- amino-4-oxopyrimidine  (cytosol)
   Genes: 500633.7.peg.410

22. 2-Amino-4-Hydroxy-6- (Erythro-1, 2, 3-Trihydroxypropyl) Dihydropteridine Triphosphate 7, 8-8, 9-Dihydrolase, EC 3.5.4.16
   7,8-dihydroneopterin 3-triphosphate(4-) + Water -> 2,5-Diamino-6-(5-triphosphoryl-3,4-trihydroxy-2-oxopentyl)- amino-4-oxopyrimidine  (cytosol)
   Genes: 500633.7.peg.410

Genes: 500633.7.peg.83, 500633.7.1163.peg, 500633.7.411_16.peg, 500633.7.1338_11_19.peg, 500633.7.412_7.peg, 500633.7.peg.411, 500633.7.peg.1676, 500633.7.peg.1338, 500633.7.peg.2022, 500633.7.peg.1657, 500633.7.413.peg, 500633.7.peg.1679, 500633.7.peg.1677, 500633.7.peg.410